A KEGG organism pathway
Organism: Anolis carolinensis (green anole) (Eukaryotes > Animals > Reptiles > Squamata)
Projected from a reference pathway through KEGG orthologs, so not all of it need apply to this organism.

Interactions and regulation (reference wiring, genes placed by orthology):
* ncbp1 binds ncbp2.
* nudt21 binds cpsf6/cpsf7.
* clp1 binds pcf11.
* The complex of cpsf3 + cpsf2 + cpsf1 + cpsf4 binds the complex of wdr33 + wdr82 + ppp1cb/ppp1ca/ppp1cc + ssu72.
* nxf1 binds nxt2.
* sympk binds the complex of cstf1 + cstf3.
* 100559106 [MSI]/100560494 [MSI] binds pabpc4/pabpc1/pabpc1l.
* etf1 binds the complex of upf2 + upf3b/upf3a.
* The complex of upf2 + upf3b/upf3a binds gspt1.
* gspt1 binds pabpc4/pabpc1/pabpc1l.
* smg1 binds ppp2cb group (ppp2cb, ppp2ca, ppp2r1a, ppp2r2a, ppp2r2c, ppp2r2b, ppp2r2d, ppp2r3c, ppp2r3a, ppp2r3b, ppp2r5e, ppp2r5a, ppp2r5c, ppp2r5d) and smg7.
* smg7 binds smg5/100551781 [SMG5].
* ppp2cb group binds smg5/100551781 [SMG5].
* hbs1l binds pelo.

Genes:
* rnmt (100552388): mRNA (guanine-N7-)-methyltransferase [K00565; EC 2.1.1.56]
* etf1 (100566787): peptide chain release factor subunit 1 [K03265]
* gspt1 (100565460): peptide chain release factor subunit 3 [K03267]
* ppp2r1a (100567091): protein phosphatase 2 scaffold subunit Aalpha [K03456]
* ppp2r2a (100555366): serine/threonine-protein phosphatase 2A regulatory subunit B [K04354]
* ppp2r2c (100558872): serine/threonine-protein phosphatase 2A regulatory subunit B [K04354]
* ppp2r2b (100563742): serine/threonine-protein phosphatase 2A regulatory subunit B [K04354]
* ppp2r2d (100567969): serine/threonine-protein phosphatase 2A regulatory subunit B [K04354]
* ppp2cb (100558622): protein phosphatase 2 catalytic subunit beta [K04382; EC 3.1.3.16]
* ppp2ca (100568233): protein phosphatase 2 catalytic subunit alpha [K04382; EC 3.1.3.16]
* sympk (100564226): symplekin [K06100]
* ppp1cb (100552053): protein phosphatase 1 catalytic subunit beta [K06269; EC 3.1.3.16]
* ppp1ca (100558590): protein phosphatase 1 catalytic subunit alpha [K06269; EC 3.1.3.16]
* ppp1cc (100565990): protein phosphatase 1 catalytic subunit gamma [K06269; EC 3.1.3.16]
* pelo (100558453): protein pelota [K06965]
* smg1 (100563306): SMG1, nonsense mediated mRNA decay associated PI3K related kinase [K08873; EC 2.7.11.1]
* 100551781: protein SMG5 [K11125]
* smg5 (100551844): protein SMG5 [K11125]
* ppp2r3c (100552507): serine/threonine-protein phosphatase 2A regulatory subunit B'' [K11583]
* ppp2r3a (100565691): serine/threonine-protein phosphatase 2A regulatory subunit B'' [K11583]
* ppp2r3b (100566159): serine/threonine-protein phosphatase 2A regulatory subunit B'' [K11583]
* ppp2r5e (100552371): protein phosphatase 2 regulatory subunit B'epsilon [K11584]
* ppp2r5a (100556099): protein phosphatase 2 regulatory subunit B'alpha [K11584]
* ppp2r5c (100558617): protein phosphatase 2 regulatory subunit B'gamma [K11584]
* ppp2r5d (100562671): protein phosphatase 2 regulatory subunit B'delta [K11584]
* ddx39b (100553235): DExD-box helicase 39B [K12812; EC 5.6.2.7]
* acin1 (100554591): apoptotic chromatin condensation inducer 1 [K12875]
* magoh (100563534): mago homolog, exon junction complex core component [K12877]
* alyref (100552907): Aly/REF export factor [K12881]
* ncbp1 (100565532): nuclear cap binding protein subunit 1 [K12882]
* ncbp2 (100565538): nuclear cap binding protein subunit 2, 20kDa [K12883]
* eif4a3 (100560227): eukaryotic translation initiation factor 4A3 [K13025; EC 5.6.2.7]
* fus (100556650): FUS RNA binding protein [K13098]
* pnn (100558514): pinin, desmosome associated protein [K13114]
* pabpc4 (100556539): poly(A) binding protein cytoplasmic 4 [K13126]
* pabpc1 (100559090): poly(A) binding protein cytoplasmic 1 [K13126]
* pabpc1l (100561368): poly(A) binding protein cytoplasmic 1 like [K13126]
* srrm1 (100567164): serine and arginine repetitive matrix 1 [K13171]
* rngtt (100560223): mRNA-capping enzyme [K13917; EC 2.7.7.50, 3.6.1.74]
* nxf1 (100552817): nuclear RNA export factor 1 [K14284]
* nxt2 (100564733): nuclear transport factor 2 like export factor 2 [K14285]
* pym1 (100563473): partner of Y14 and mago [K14294]
* casc3 (100567270): protein CASC3 [K14323]
* sap18 (100561166): histone deacetylase complex subunit SAP18 [K14324]
* rnps1 (100566260): RNA-binding protein with serine-rich domain 1 [K14325]
* upf2 (100567412): regulator of nonsense transcripts 2 [K14327]
* upf3b (100559102): regulator of nonsense transcripts 3 [K14328]
* upf3a (100561233): regulator of nonsense transcripts 3 [K14328]
* papola (100564692): poly(A) polymerase [K14376; EC 2.7.7.19]
* papolg (100566409): poly(A) polymerase [K14376; EC 2.7.7.19]
* pabpn1 (100551702): polyadenylate-binding protein 2 [K14396]
* pabpn1l (100555960): polyadenylate-binding protein 2 [K14396]
* nudt21 (100560799): cleavage and polyadenylation specificity factor subunit 5 [K14397]
* cpsf6 (100553858): cleavage and polyadenylation specificity factor subunit 6/7 [K14398]
* cpsf7 (103279655): cleavage and polyadenylation specificity factor subunit 6/7 [K14398]
* clp1 (100556487): polyribonucleotide 5'-hydroxyl-kinase [K14399; EC 2.7.1.78]
* pcf11 (100567584): pre-mRNA cleavage complex 2 protein Pcf11 [K14400]
* cpsf1 (100551901): cleavage and polyadenylation specificity factor subunit 1 [K14401]
* cpsf2 (100567372): cleavage and polyadenylation specificity factor subunit 2 [K14402]
* cpsf3 (100564303): cleavage and polyadenylation specificity factor subunit 3 [K14403; EC 3.1.27.-]
* cpsf4 (100558379): cleavage and polyadenylation specificity factor subunit 4 [K14404]
* cstf1 (100555481): cleavage stimulation factor subunit 1 [K14406]
* cstf3 (100554467): cleavage stimulation factor subunit 3 [K14408]
* smg7 (100557572): protein SMG7 [K14409]
* 100559106: DAZ-associated protein 1 [K14411]
* 100560494: DAZ-associated protein 1 [K14411]
* hbs1l (100565517): elongation factor 1 alpha-like protein [K14416]
* wdr82 (100567315): COMPASS component SWD2 [K14962]
* wdr33 (100567708): polyadenylation factor subunit 2 [K15542]
* ssu72 (100557724): RNA polymerase II subunit A C-terminal domain phosphatase SSU72 [K15544; EC 3.1.3.16]
* gle1 (100560357): nucleoporin GLE1 [K18723]

This pathway is mRNA surveillance pathway - Anolis carolinensis (green anole).
KEGG pathway acs03015
Class: Genetic Information Processing > Translation

The mRNA surveillance pathway is a quality control mechanism that detects and degrades abnormal mRNAs. These pathways include nonsense-mediated mRNA decay (NMD), nonstop mRNA decay (NSD), and no-go decay (NGD). NMD is a mechanism that eliminates mRNAs containing premature translation-termination codons (PTCs). In vertebrates, PTCs trigger efficient NMD when located upstream of an exon junction complex (EJC). Upf3, together with Upf1 and Upf2, may signal the presence of the PTC to the 5'end of the transcript, resulting in decapping and rapid exonucleolytic digestion of the mRNA. In the NSD pathway, which targets mRNAs lacking termination codons, the ribosome is believed to translate through the 3' untranslated region and stall at the end of the poly(A) tail. NSD involves an eRF3-like protein, Ski7p, which is hypothesized to bind the empty A site of the ribosome and recruit the exosome to degrade the mRNA from the 3' end. NGD targets mRNAs with stalls in translation elongation for endonucleolytic cleavage in a process involving the Dom34 and Hbs1 proteins.
